Plasmodium yoelii 17X

Carbohydrate-active enzymes of this genome, by CAZy family (locus or protein name [GenBank protein]).
Taxonomy ID: 1323249
Lineage: cellular organisms; Eukaryota; Sar; Alveolata; Apicomplexa; Aconoidasida; Haemosporida; Plasmodiidae; Plasmodium; Vinckeia; Plasmodium yoelii
Glycoside Hydrolases (GH) in 1 proteins; GlycosylTransferases (GT) in 9 proteins

GH18
  PY17X_0803000 [CDZ11663.1]
GT1
  PY17X_0309000 (fragment) [CDZ10804.1]
  PY17X_1227500 [CDZ13744.1]
GT2
  PY17X_0908800 [CDZ12135.1]
GT4
  PY17X_0517300 [CDZ11292.1]
GT22
  PY17X_1360400 [CDZ17647.1]
GT50
  PY17X_0611900 [CDZ14782.1]
GT66
  PY17X_0933400 (fragment) [CDZ12379.1]
GT68
  PY17X_0813700 [CDZ11763.1]
GT76
  PY17X_1462900 [CDZ14601.1]